Organism: Sulfolobus acidocaldarius DSM 639. Proteins placed by automatic annotation (unreviewed entries).

Sub-pathway: AMP from IMP
Step 1 of 2: adenylosuccinate synthase (EC 6.3.4.4). Genes: purA (Saci_0709, Q4JAU1)
  IMP + L-aspartate + GTP = N(6)-(1,2-dicarboxyethyl)-AMP + GDP + phosphate + 2 H(+) [RHEA:15753]
Step 2 of 2: adenylosuccinate lyase (EC 4.3.2.2). Genes: als (Saci_0706, Q4JAU4)
  (2S)-2-[5-amino-1-(5-phospho-beta-D-ribosyl)imidazole-4-carboxamido]succinate = 5-amino-1-(5-phospho-beta-D-ribosyl)imidazole-4-carboxamide + fumarate [RHEA:23920]
  N(6)-(1,2-dicarboxyethyl)-AMP = fumarate + AMP [RHEA:16853]

Pathway: AMP biosynthesis via de novo pathway (purine metabolism) in Sulfolobus acidocaldarius DSM 639.
